Phospholipid metabolism in Sulfuritortus calidifontis

Class: Lipid metabolism. Proteins placed by automatic annotation (unreviewed entries).

Member: acyl phosphate:glycerol-3-phosphate acyltransferase (EC 2.3.1.275). Genes: plsY (EDC61_101242, A0A4R3JZ00)
  an acyl phosphate + sn-glycerol 3-phosphate = a 1-acyl-sn-glycero-3-phosphate + phosphate [RHEA:34075]
Member: phosphate acyltransferase (EC 2.3.1.274). Genes: plsX (EDC61_11313, A0A4R3JTR2)
  a fatty acyl-[ACP] + phosphate = an acyl phosphate + holo-[ACP] [RHEA:42292]
